One subsystem of 754.3 (emmamglass/Bacterial_Pathogens_GENRE_Database), a genome-scale metabolic model of Pasteurella dagmatis: 3 reactions and 3 genes.
The model file names no subsystems; reactions are grouped by the subsystem or pathway that their identifiers have in BiGG, VMH, KEGG or MetaCyc, so a group may be only a fragment of its pathway.
Identifiers like dex:HWD60_13890 are KEGG genes, often of other species, which seem to stand in for this genome's matching genes.

reaction | equation | compartment | EC | gene rule | PMID
primary_alcohol:NAD+ oxidoreductase | 1-Alcohol + NAD ⇌ NADH + H+ + RCHO | cytosol | 1.1.1.1, 1.1.1.71 | pdag:4362423_01775 | -
Probable Enoyl-Coa Hydratase/Isomerase | Crotonyl-CoA + H2O ⇌ (S)-3-Hydroxybutyryl-CoA | cytosol | 4.2.1.-, 4.2.1.17, 4.2.1.55 | dex:HWD60_13890 | -
Acetyl-Coa C-Acyltransferase, Putative / 3-Ketoacyl-Coa Thiolase, Putative | 2 Acetyl-CoA ⇌ CoA + Acetoacetyl-CoA | cytosol | 2.3.1.9 | pdag:4362423_01899 | -

Subsystem: Fatty Acid Degradation